Pathway: Bacterial chemotaxis - Photorhabdus asymbiotica
KEGG pathway pay02030
Organism: Photorhabdus asymbiotica (Prokaryotes > Bacteria > Enterobacteria > Photorhabdus)
Derived from the reference map by orthology, which does not show that the pathway is active here.
Class: Cellular Processes > Cell motility

Chemotaxis is the process by which cells sense chemical gradients in their environment and then move towards more favorable conditions. In chemotaxis, events at the receptors control autophosphorylation of the CheA histidine kinase, and the phosphohistidine is the substrate for the response regulator CheY, which catalyzes the transfer of the phosphoryl group to a conserved aspartate. The resulting CheY-P can interact with the switch mechanism in the motor. This interaction causes a change in behavior, such as in direction or speed of rotation of flagella.

Interactions and regulation (reference wiring, genes placed by orthology):
cheA activates cheY and cheB by phosphorylation.
cheB activates and inhibits cheD/tap by demethylation.
cheD/tap activates the complex of cheW + cheA.
cheY acts indirectly on the complex of fliN + fliM + fliG.
The complex of fliN + fliM + fliG acts indirectly on the complex of motA + motB1.
cheR activates and inhibits cheD/tap by methylation.
cheZ inhibits cheY by dephosphorylation.
fliN inhibits cheY by dephosphorylation.
Maltose activates malE.
D-Ribose activates rbsB.
Dipeptide activates dppA.
dppA activates tap.
tap activates the complex of cheW + cheA.
Serine activates cheD.
cheD activates the complex of cheW + cheA.

Genes:
cheD (PAU_02685): methyl-accepting chemotaxis protein i (mcp-i) (serine chemorecepto protein) [K05874]
tap (PAU_02684): methyl-accepting chemotaxis protein iv, peptide sensor receptor [K05877]
malE (PAU_00367): maltose-binding periplasmic protein [K10108]
rbsB (PAU_00054): d-ribose-binding periplasmic protein [K10439]
dppA (PAU_00231): periplasmic dipeptide transport protein [K12368]
cheA (PAU_02687): chemotaxis protein chea [K03407; EC 2.7.13.3]
cheW (PAU_02686): purine binding chemotaxis protein [K03408]
cheY (PAU_02681): chemotaxis protein chey [K03413]
cheZ (PAU_02680): chemotaxis protein chez [K03414]
cheB (PAU_02682): chemotaxis response regulator protein-glutamate methylesterase [K03412; EC 3.1.1.61, 3.5.1.44]
cheR (PAU_02683): chemotaxis protein methyltransferase [K00575; EC 2.1.1.80]
fliG (PAU_02616): flagellar motor switch protein flig [K02410]
fliM (PAU_02622): flagellar motor switch protein flim [K02416]
fliN (PAU_02623): flagellar motor switch protein flin [K02417]
motA (PAU_02689): chemotaxis mota protein [K02556]
motB1 (PAU_02688): chemotaxis motb protein [K02557]
